A KEGG organism pathway
Organism: Vibrio fluvialis (Prokaryotes > Bacteria > other Gammaproteobacteria > Vibrio)
Genes are placed on KEGG's reference pathway by orthology. The organism may not use every step.
Only part of this genome's gene assignments is listed here.

Reactions:
* Succinate + Quinone => Fumarate + Hydroquinone. Quinone + Succinate <=> Hydroquinone + Fumarate (R02164, EC 1.3.5.1). Catalysed by succinate dehydrogenase flavoprotein subunit: AL536_10020; succinate dehydrogenase iron-sulfur subunit: sdhB (AL536_10025); succinate dehydrogenase cytochrome b subunit: AL536_10010; succinate dehydrogenase membrane anchor subunit: sdhD (AL536_10015); succinate dehydrogenase flavoprotein subunit: frdA (AL536_21725); succinate dehydrogenase iron-sulfur subunit: AL536_21720; succinate dehydrogenase subunit C: AL536_21715; succinate dehydrogenase subunit D: AL536_21710.

Other genes on the map:
* ccoN (AL536_13510): cytochrome-c oxidase, cbb3-type subunit I [K00404; EC 7.1.1.9]
* ccoO (AL536_13505): cytochrome-c oxidase, cbb3-type subunit II [K00405]
* ccoP (AL536_13495): cytochrome-c oxidase, cbb3-type subunit III [K00406]
* AL536_13500: CcoQ/FixQ family Cbb3-type cytochrome c oxidase assembly chaperone [K00407]
* petA (AL536_17945): ubiquinol-cytochrome c reductase iron-sulfur subunit [K00411; EC 7.1.1.8]
* AL536_17940: cytochrome bc complex cytochrome b subunit [K00412]
* AL536_17935: cytochrome c1 [K00413]
* AL536_15140: cytochrome bd-I oxidase subunit CydX [K00424; EC 7.1.1.7]
* AL536_02165: cytochrome ubiquinol oxidase subunit I [K00425; EC 7.1.1.7]
* AL536_11375: cytochrome ubiquinol oxidase subunit I [K00425; EC 7.1.1.7]
* AL536_15150: cytochrome d terminal oxidase subunit 1 [K00425; EC 7.1.1.7]
* cydB (AL536_02170): cytochrome d ubiquinol oxidase subunit II [K00426; EC 7.1.1.7]
* cydB (AL536_11380): cytochrome d ubiquinol oxidase subunit II [K00426; EC 7.1.1.7]
* cydB (AL536_15145): cytochrome d ubiquinol oxidase subunit II [K00426; EC 7.1.1.7]
* ppk1 (AL536_17260): polyphosphate kinase 1 [K00937; EC 2.7.4.1]
* AL536_22245: inorganic diphosphatase [K01507; EC 3.6.1.1]
* AL536_01665: F0F1 ATP synthase subunit A [K02108]
* AL536_20330: F0F1 ATP synthase subunit A [K02108]
* AL536_01670: F0F1 ATP synthase subunit C [K02110]
* atpA (AL536_01685): F0F1 ATP synthase subunit alpha [K02111; EC 7.1.2.2, 7.2.2.1]
* atpA (AL536_20350): F0F1 ATP synthase subunit alpha [K02111; EC 7.1.2.2, 7.2.2.1]
* atpD (AL536_01695): F0F1 ATP synthase subunit beta [K02112; EC 7.1.2.2, 7.2.2.1]
* atpD (AL536_20360): F0F1 ATP synthase subunit beta [K02112; EC 7.1.2.2, 7.2.2.1]
* AL536_00580: protoheme IX farnesyltransferase [K02257; EC 2.5.1.141]
* AL536_07465: protoheme IX farnesyltransferase [K02257; EC 2.5.1.141]
* AL536_00575: heme A synthase [K02259; EC 1.17.99.9]
* ctaD (AL536_00545): cytochrome c oxidase subunit I [K02274; EC 7.1.1.9]
* coxB (AL536_00540): cytochrome c oxidase subunit II [K02275; EC 7.1.1.9]
* AL536_00555: cytochrome c oxidase subunit 3 [K02276; EC 7.1.1.9]
* cyoA (AL536_07485): ubiquinol oxidase subunit II [K02297; EC 7.1.1.3]
* cyoB (AL536_07480): cytochrome o ubiquinol oxidase subunit I [K02298; EC 7.1.1.3]
* cyoC (AL536_07475): cytochrome o ubiquinol oxidase subunit III [K02299]
* cyoD (AL536_07470): cytochrome o ubiquinol oxidase subunit IV [K02300]
* AL536_04735: FAD-dependent oxidoreductase [K03885; EC 1.6.5.9]
* AL536_15370: NAD(P)/FAD-dependent oxidoreductase [K03885; EC 1.6.5.9]
* AL536_12270: manganese-dependent inorganic pyrophosphatase [K15986; EC 3.6.1.1]
* ppk2 (AL536_17235): polyphosphate kinase 2 [K22468; EC 2.7.4.34]

Name of this pathway: Oxidative phosphorylation - Vibrio fluvialis
KEGG pathway vfl00190
Class: Metabolism > Energy metabolism

Modules complete in this genome:
* Fumarate reductase, prokaryotes (M00150)
* Cytochrome c oxidase, cbb3-type (M00156)
* Cytochrome bd ubiquinol oxidase (M00153)
* Succinate dehydrogenase, prokaryotes (M00149)
* Cytochrome bc1 complex respiratory unit (M00151)
* Cytochrome c oxidase, prokaryotes (M00155)
* Cytochrome o ubiquinol oxidase (M00417)
* F-type ATPase, prokaryotes and chloroplasts (M00157)
